# Peptidoglycan biosynthesis - Pigmentiphaga sp. H8
KEGG pathway pig00550
Organism: Pigmentiphaga sp. H8 (Prokaryotes > Bacteria > Betaproteobacteria > Pigmentiphaga)
Projected from a reference pathway through KEGG orthologs, so not all of it need apply to this organism.
Class: Metabolism > Glycan biosynthesis and metabolism

[Reactions]
UDP-N-acetyl-alpha-D-glucosamine => UDP-N-acetyl-3-(1-carboxyvinyl)-D-glucosamine. Phosphoenolpyruvate + UDP-N-acetyl-alpha-D-glucosamine <=> UDP-N-acetyl-3-(1-carboxyvinyl)-D-glucosamine + Orthophosphate (R00660, EC 2.5.1.7). Catalysed by UDP-N-acetylglucosamine 1-carboxyvinyltransferase: murA (EGT29_24870).
UDP-N-acetyl-3-(1-carboxyvinyl)-D-glucosamine => UDP-N-acetylmuramate. UDP-N-acetylmuramate + NAD+ <=> UDP-N-acetyl-3-(1-carboxyvinyl)-D-glucosamine + NADH + H+ (R03191, EC 1.3.1.98). Catalysed by UDP-N-acetylmuramate dehydrogenase: EGT29_18535.
UDP-N-acetylmuramate => UDP-N-acetylmuramoyl-L-alanine. ATP + UDP-N-acetylmuramate + L-Alanine <=> ADP + Orthophosphate + UDP-N-acetylmuramoyl-L-alanine (R03193, EC 6.3.2.8). Catalysed by UDP-N-acetylmuramate--alanine ligase: EGT29_23360.
UDP-N-acetylmuramoyl-L-alanine => UDP-N-acetylmuramoyl-L-alanyl-D-glutamate. ATP + UDP-N-acetylmuramoyl-L-alanine + D-Glutamate <=> ADP + Orthophosphate + UDP-N-acetylmuramoyl-L-alanyl-D-glutamate (R02783, EC 6.3.2.9). Catalysed by UDP-N-acetylmuramoylalanine--D-glutamate ligase: EGT29_23375.
UDPMurNAc(oyl-L-Ala-D-gamma-Glu-L-Lys-D-Ala-D-Ala) + di-trans,poly-cis-Undecaprenyl phosphate => MurAc(oyl-L-Ala-D-gamma-Glu-L-Lys-D-Ala-D-Ala)-diphospho-undecaprenol. UDPMurNAc(oyl-L-Ala-D-gamma-Glu-L-Lys-D-Ala-D-Ala) + di-trans,poly-cis-Undecaprenyl phosphate <=> UMP + MurAc(oyl-L-Ala-D-gamma-Glu-L-Lys-D-Ala-D-Ala)-diphospho-undecaprenol (R05629, EC 2.7.8.13). Catalysed by phospho-N-acetylmuramoyl-pentapeptide-transferase: EGT29_23380.
MurAc(oyl-L-Ala-D-gamma-Glu-L-Lys-D-Ala-D-Ala)-diphospho-undecaprenol => Undecaprenyl-diphospho-N-acetylmuramoyl-(N-acetylglucosamine)-L-alanyl-gamma-D-glutamyl-L-lysyl-D-alanyl-D-alanine. MurAc(oyl-L-Ala-D-gamma-Glu-L-Lys-D-Ala-D-Ala)-diphospho-undecaprenol + UDP-N-acetyl-alpha-D-glucosamine <=> Undecaprenyl-diphospho-N-acetylmuramoyl-(N-acetylglucosamine)-L-alanyl-gamma-D-glutamyl-L-lysyl-D-alanyl-D-alanine + UDP (R05662, EC 2.4.1.227). Catalysed by UDP-N-acetylglucosamine--N-acetylmuramyl-(pentapeptide) pyrophosphoryl-undecaprenol N-acetylglucosamine transferase: murG (EGT29_23365).
UDP-N-acetylmuramoyl-L-alanyl-D-glutamate => UDP-N-acetylmuramoyl-L-alanyl-gamma-D-glutamyl-meso-2,6-diaminopimelate. ATP + UDP-N-acetylmuramoyl-L-alanyl-D-glutamate + meso-2,6-Diaminoheptanedioate <=> ADP + Orthophosphate + UDP-N-acetylmuramoyl-L-alanyl-gamma-D-glutamyl-meso-2,6-diaminopimelate (R02788, EC 6.3.2.13). Catalysed by MurE/MurF fusion protein: murF (EGT29_23385).
UDP-N-acetylmuramoyl-L-alanyl-gamma-D-glutamyl-meso-2,6-diaminopimelate + D-Alanyl-D-alanine => UDP-N-acetylmuramoyl-L-alanyl-D-glutamyl-6-carboxy-L-lysyl-D-alanyl-D-alanine. ATP + UDP-N-acetylmuramoyl-L-alanyl-gamma-D-glutamyl-meso-2,6-diaminopimelate + D-Alanyl-D-alanine <=> ADP + Orthophosphate + UDP-N-acetylmuramoyl-L-alanyl-D-glutamyl-6-carboxy-L-lysyl-D-alanyl-D-alanine (R04617, EC 6.3.2.10). Catalysed by MurE/MurF fusion protein: murF.
UDP-N-acetylmuramoyl-L-alanyl-D-glutamyl-6-carboxy-L-lysyl-D-alanyl-D-alanine + di-trans,poly-cis-Undecaprenyl phosphate => Undecaprenyl-diphospho-N-acetylmuramoyl-L-alanyl-D-glutamyl-meso-2,6-diaminopimeloyl-D-alanyl-D-alanine. UDP-N-acetylmuramoyl-L-alanyl-D-glutamyl-6-carboxy-L-lysyl-D-alanyl-D-alanine + di-trans,poly-cis-Undecaprenyl phosphate <=> UMP + Undecaprenyl-diphospho-N-acetylmuramoyl-L-alanyl-D-glutamyl-meso-2,6-diaminopimeloyl-D-alanyl-D-alanine (R05630, EC 2.7.8.13). Catalysed by phospho-N-acetylmuramoyl-pentapeptide-transferase: EGT29_23380.
Undecaprenyl-diphospho-N-acetylmuramoyl-L-alanyl-D-glutamyl-meso-2,6-diaminopimeloyl-D-alanyl-D-alanine => Undecaprenyl-diphospho-N-acetylmuramoyl-(N-acetylglucosamine)-L-alanyl-D-glutamyl-meso-2,6-diaminopimeloyl-D-alanyl-D-alanine. Undecaprenyl-diphospho-N-acetylmuramoyl-L-alanyl-D-glutamyl-meso-2,6-diaminopimeloyl-D-alanyl-D-alanine + UDP-N-acetyl-alpha-D-glucosamine <=> Undecaprenyl-diphospho-N-acetylmuramoyl-(N-acetylglucosamine)-L-alanyl-D-glutamyl-meso-2,6-diaminopimeloyl-D-alanyl-D-alanine + UDP (R05032, EC 2.4.1.227). Catalysed by UDP-N-acetylglucosamine--N-acetylmuramyl-(pentapeptide) pyrophosphoryl-undecaprenol N-acetylglucosamine transferase: murG.
UDP-N-acetyl-3-(1-carboxyvinyl)-D-glucosamine => UDP-N-acetylmuramate. UDP-N-acetylmuramate + NADP+ <=> UDP-N-acetyl-3-(1-carboxyvinyl)-D-glucosamine + NADPH + H+ (R03192, EC 1.3.1.98). Catalysed by UDP-N-acetylmuramate dehydrogenase: EGT29_18535.
D-Alanine <=> D-Alanyl-D-alanine. ATP + 2 D-Alanine <=> ADP + Orthophosphate + D-Alanyl-D-alanine (R01150, EC 6.3.2.4). Catalysed by D-alanine-D-alanine ligase: EGT29_23355.
trans,trans-Farnesyl diphosphate => di-trans,poly-cis-Undecaprenyl diphosphate. trans,trans-Farnesyl diphosphate + 8 Isopentenyl diphosphate <=> di-trans,poly-cis-Undecaprenyl diphosphate + 8 Diphosphate (R06447, EC 2.5.1.31). Catalysed by undecaprenyl diphosphate synthase: uppS (EGT29_14855).
di-trans,poly-cis-Undecaprenyl diphosphate => di-trans,poly-cis-Undecaprenyl phosphate. di-trans,poly-cis-Undecaprenyl diphosphate + H2O <=> di-trans,poly-cis-Undecaprenyl phosphate + Orthophosphate (R05627, EC 3.6.1.27). Catalysed by undecaprenyl-diphosphatase: EGT29_09695.

[Other genes on the map]
EGT29_23095: monofunctional biosynthetic peptidoglycan transglycosylase [K03814; EC 2.4.99.28]
EGT29_03505: penicillin-binding protein 1A [K05366; EC 2.4.99.28, 3.4.16.4]
pbpC (EGT29_18420): penicillin-binding protein 1C [K05367; EC 2.4.99.28]
ftsW (EGT29_23370): putative lipid II flippase FtsW [K03588; EC 2.4.99.28]
rodA (EGT29_01560): rod shape-determining protein RodA [K05837; EC 2.4.99.28]
mrdA (EGT29_01555): penicillin-binding protein 2 [K05515; EC 3.4.16.4]
EGT29_23390: penicillin-binding protein 2 [K03587; EC 3.4.16.4]
EGT29_03755: D-alanyl-D-alanine carboxypeptidase [K07258; EC 3.4.16.4]
EGT29_22180: D-alanyl-D-alanine carboxypeptidase [K07258; EC 3.4.16.4]
dacB (EGT29_21965): D-alanyl-D-alanine carboxypeptidase/D-alanyl-D-alanine-endopeptidase [K07259; EC 3.4.16.4, 3.4.21.-]
